L-tryptophan biosynthesis in Pseudomonas oryzae

Class: Amino-acid biosynthesis. Proteins placed by automatic annotation (unreviewed entries).

Sub-pathway: L-tryptophan from chorismate
Step 1 of 5: anthranilate synthase (EC 4.1.3.27). Genes: trpE (SAMN05216221_3265, A0A1H1X151)
  chorismate + L-glutamine = anthranilate + pyruvate + L-glutamate + H(+) [RHEA:21732]
Step 2 of 5: anthranilate phosphoribosyltransferase (EC 2.4.2.18). Genes: trpD (SAMN05216221_3263, A0A1H1X060)
  N-(5-phospho-beta-D-ribosyl)anthranilate + diphosphate = 5-phospho-alpha-D-ribose 1-diphosphate + anthranilate [RHEA:11768]
Step 3 of 5: phosphoribosylanthranilate isomerase (EC 5.3.1.24). Genes: trpF (SAMN05216221_0322, A0A1H1LWH4)
  N-(5-phospho-beta-D-ribosyl)anthranilate = 1-(2-carboxyphenylamino)-1-deoxy-D-ribulose 5-phosphate [RHEA:21540]
Step 4 of 5: indole-3-glycerol-phosphate synthase (EC 4.1.1.48). Genes: trpC (SAMN05216221_3262, A0A1H1X0G8)
  1-(2-carboxyphenylamino)-1-deoxy-D-ribulose 5-phosphate + H(+) = (1S,2R)-1-C-(indol-3-yl)glycerol 3-phosphate + CO2 + H2O [RHEA:23476]
Step 5 of 5: tryptophan synthase (EC 4.2.1.20). Genes: trpB (SAMN05216221_2591, A0A1H1UXH1), trpB (SAMN05216221_3608, A0A1H1XZU7), trpA (SAMN05216221_3607, A0A1H1XZW5)
  (1S,2R)-1-C-(indol-3-yl)glycerol 3-phosphate + L-serine = D-glyceraldehyde 3-phosphate + L-tryptophan + H2O [RHEA:10532]
